poly-hydroxy fatty acids biosynthesis

Organism: Malus domestica
Source: MdomesticaCyc enzyme list, placed on PMN pathways by enzyme name (computationally predicted pathway/genome database)

Identifier: PWY-6710
Synonyms: free fatty acid epoxidation via a P450
Pathway class: Hydroxylated Fatty Acid Biosynthesis
Linked pathways: 9,10-epoxystearate -> cutin biosynthesis
Evidence in the reference record: experimental
References: PMID 19120447

Summary (from the reference record of this pathway):
An Arabidopsis cytochrome P450, CYP77A4, was shown to catalyze expoxidation of free fatty acids, the first one of its kind characterized in plants [PMID 19120447]. The epoxides can be further metabolized by epoxide hydrolases and fatty acid hydroxylases to diols and poly-hydroxy fatty acids. Some of the derived metabolites are cutin monomers, i.e. 18-hydroxy-9,10-epoxystearate (see cutin biosynthesis), some others have antifungal properties possibly involved in plant defense, i.e. 12,13,17-trihydroxyoctadeca-9-enoate.

Reaction steps:
1. α-linolenate + NADPH + dioxygen + H+ => (9Z,12Z)-15,16-epoxyoctadeca-9,12-dienoate + NADP+ + H2O (EC 1.14.13; RXN-12139)
   enzyme: linolenate epoxidase, encoded by MD01G1175700, MD01G1203700, MD01G1203800, MD01G1204000, MD01G1204300, MD01G1204400, MD01G1204500, MD02G1247800, MD07G1068700, MD07G1246400, MD07G1273000
2. (9Z,12Z)-15,16-epoxyoctadeca-9,12-dienoate + H2O => (9Z,12Z)-15,16-dihydroxyoctadeca-9,12-dienoate (EC 3.3.2.10; RXN-12140)
   no enzyme is linked to this step in the database
3. α-linolenate + dioxygen + NADPH + H+ => (12Z,15Z)-9,10-epoxyoctadeca-12,15-dienoate + NADP+ + H2O (EC 1.14.13; RXN-12137)
   enzyme: linolenate epoxidase, encoded by MD01G1175700, MD01G1203700, MD01G1203800, MD01G1204000, MD01G1204300, MD01G1204400, MD01G1204500, MD02G1247800, MD07G1068700, MD07G1246400, MD07G1273000
4. (12Z,15Z)-9,10-epoxyoctadeca-12,15-dienoate + H2O => (12Z,15Z)-9,10-dihydroxyoctadeca-12,15-dienoate (EC 3.3.2.10; RXN-12141)
   no enzyme is linked to this step in the database
5. α-linolenate + dioxygen + NADPH + H+ => (9Z,15Z)-12,13-epoxy-octadeca-9,15-dienoate + NADP+ + H2O (EC 1.14.13; RXN-12138)
   enzyme: linolenate epoxidase, encoded by MD01G1175700, MD01G1203700, MD01G1203800, MD01G1204000, MD01G1204300, MD01G1204400, MD01G1204500, MD02G1247800, MD07G1068700, MD07G1246400, MD07G1273000
6. (9Z,15Z)-12,13-epoxy-octadeca-9,15-dienoate + H2O => (9Z,15Z)-12,13-dihydroxyoctadeca-9,15-dienoate (EC 3.3.2.10; RXN-12142)
   no enzyme is linked to this step in the database
7. a [glycerolipid]-linoleate + 2 ferrocytochrome b5 + dioxygen + 2 H+ => a [glycerolipid]-vernolate + 2 ferricytochrome b5 + H2O (EC 1.14.18; RXN-9703)
   enzyme: linoleate 12-epoxygenase, encoded by MD01G1175700, MD01G1203700, MD01G1203800, MD01G1204000, MD01G1204300, MD01G1204400, MD01G1204500, MD02G1247800, MD07G1068700, MD07G1246400, MD07G1273000
8. vernolate + NADPH + dioxygen + H+ => 9,10-12,13-diepoxyoctadecanoate + NADP+ + H2O (EC 1.14.13; RXN-12136)
   enzyme: vernolate expoxidase, encoded by MD01G1175700, MD01G1203700, MD01G1203800, MD01G1204000, MD01G1204300, MD01G1204400, MD01G1204500, MD02G1247800, MD07G1068700, MD07G1246400, MD07G1273000
9. vernolate + H2O => (9Z)-12,13-dihydroxyoctadeca-9-enoate (EC 3.3.2.10; RXN-12134)
   no enzyme is linked to this step in the database
10. (9Z)-12,13-dihydroxyoctadeca-9-enoate + dioxygen + NADPH + H+ => (9Z)-12,13,17-trihydroxyoctadeca-9-enoate + NADP+ + H2O (EC 1.14.13; RXN-12135)
   no enzyme is linked to this step in the database
11. oleate + NADPH + dioxygen + H+ => 9,10-epoxystearate + NADP+ + H2O (EC 1.14.13; RXN-12143)
   enzyme: oleate epoxidase, encoded by MD01G1175700, MD01G1203700, MD01G1203800, MD01G1204000, MD01G1204300, MD01G1204400, MD01G1204500, MD02G1247800, MD07G1068700, MD07G1246400, MD07G1273000

Genes (11): MD01G1175700, MD01G1203700, MD01G1203800, MD01G1204000, MD01G1204300, MD01G1204400, MD01G1204500, MD02G1247800, MD07G1068700, MD07G1246400, MD07G1273000
